A KEGG organism pathway
Organism: Formosa bonchosmolovskayae (Prokaryotes > Bacteria > Bacteroidota > Formosa)
Derived from the reference map by orthology, which does not show that the pathway is active here.
Only part of this genome's gene assignments is listed here.

Reactions:
* UDP-N-acetyl-alpha-D-glucosamine => UDP-3-O-(3-hydroxytetradecanoyl)-N-acetylglucosamine. (3R)-3-Hydroxytetradecanoyl-[acyl-carrier protein] + UDP-N-acetyl-alpha-D-glucosamine <=> Acyl-carrier protein + UDP-3-O-(3-hydroxytetradecanoyl)-N-acetylglucosamine (R04567, EC 2.3.1.129). Catalysed by UDP-N-acetylglucosamine acyltransferase: lpxA (ACKC83_14820).

This pathway is Lipopolysaccharide biosynthesis - Formosa bonchosmolovskayae.
KEGG pathway fbh00540
Class: Metabolism > Glycan biosynthesis and metabolism
